Pathway: Peptidoglycan biosynthesis - Leptospirillum ferrooxidans
KEGG pathway lfc00550
Organism: Leptospirillum ferrooxidans (Prokaryotes > Bacteria > Nitrospirota > Leptospirillum)
The steps and any description are KEGG's general ones. This genome's genes are matched to them by orthology.
Class: Metabolism > Glycan biosynthesis and metabolism

## Reactions
  UDP-N-acetyl-alpha-D-glucosamine => UDP-N-acetyl-3-(1-carboxyvinyl)-D-glucosamine. Phosphoenolpyruvate + UDP-N-acetyl-alpha-D-glucosamine <=> UDP-N-acetyl-3-(1-carboxyvinyl)-D-glucosamine + Orthophosphate (R00660, EC 2.5.1.7). Catalysed by UDP-N-acetylglucosamine 1-carboxyvinyltransferase: LFE_2031.
  UDP-N-acetyl-3-(1-carboxyvinyl)-D-glucosamine => UDP-N-acetylmuramate. UDP-N-acetylmuramate + NAD+ <=> UDP-N-acetyl-3-(1-carboxyvinyl)-D-glucosamine + NADH + H+ (R03191, EC 1.3.1.98). Catalysed by UDP-N-acetylmuramate dehydrogenase: LFE_1785.
  UDP-N-acetylmuramate => UDP-N-acetylmuramoyl-L-alanine. ATP + UDP-N-acetylmuramate + L-Alanine <=> ADP + Orthophosphate + UDP-N-acetylmuramoyl-L-alanine (R03193, EC 6.3.2.8). Catalysed by UDP-N-acetylmuramate--alanine ligase: LFE_1786.
  UDP-N-acetylmuramoyl-L-alanine => UDP-N-acetylmuramoyl-L-alanyl-D-glutamate. ATP + UDP-N-acetylmuramoyl-L-alanine + D-Glutamate <=> ADP + Orthophosphate + UDP-N-acetylmuramoyl-L-alanyl-D-glutamate (R02783, EC 6.3.2.9). Catalysed by UDP-N-acetylmuramoylalanine--D-glutamate ligase: LFE_1789.
  UDP-N-acetylmuramoyl-L-alanyl-gamma-D-glutamyl-L-lysine + D-Alanyl-D-alanine => UDPMurNAc(oyl-L-Ala-D-gamma-Glu-L-Lys-D-Ala-D-Ala). ATP + UDP-N-acetylmuramoyl-L-alanyl-gamma-D-glutamyl-L-lysine + D-Alanyl-D-alanine <=> ADP + Orthophosphate + UDPMurNAc(oyl-L-Ala-D-gamma-Glu-L-Lys-D-Ala-D-Ala) (R04573, EC 6.3.2.10). Catalysed by UDP-N-acetylmuramoyl-tripeptide--D-alanyl-D-alanine ligase: LFE_1791.
  UDPMurNAc(oyl-L-Ala-D-gamma-Glu-L-Lys-D-Ala-D-Ala) + di-trans,poly-cis-Undecaprenyl phosphate => MurAc(oyl-L-Ala-D-gamma-Glu-L-Lys-D-Ala-D-Ala)-diphospho-undecaprenol. UDPMurNAc(oyl-L-Ala-D-gamma-Glu-L-Lys-D-Ala-D-Ala) + di-trans,poly-cis-Undecaprenyl phosphate <=> UMP + MurAc(oyl-L-Ala-D-gamma-Glu-L-Lys-D-Ala-D-Ala)-diphospho-undecaprenol (R05629, EC 2.7.8.13). Catalysed by phospho-N-acetylmuramoyl-pentapeptide-transferase: mraY (LFE_1790).
  MurAc(oyl-L-Ala-D-gamma-Glu-L-Lys-D-Ala-D-Ala)-diphospho-undecaprenol => Undecaprenyl-diphospho-N-acetylmuramoyl-(N-acetylglucosamine)-L-alanyl-gamma-D-glutamyl-L-lysyl-D-alanyl-D-alanine. MurAc(oyl-L-Ala-D-gamma-Glu-L-Lys-D-Ala-D-Ala)-diphospho-undecaprenol + UDP-N-acetyl-alpha-D-glucosamine <=> Undecaprenyl-diphospho-N-acetylmuramoyl-(N-acetylglucosamine)-L-alanyl-gamma-D-glutamyl-L-lysyl-D-alanyl-D-alanine + UDP (R05662, EC 2.4.1.227). Catalysed by UDP-N-acetylglucosamine--N-acetylmuramyl-(pentapeptide) pyrophosphoryl-undecaprenol N-acetylglucosamine transferase: murG (LFE_1787).
  UDP-N-acetylmuramoyl-L-alanyl-D-glutamate => UDP-N-acetylmuramoyl-L-alanyl-gamma-D-glutamyl-meso-2,6-diaminopimelate. ATP + UDP-N-acetylmuramoyl-L-alanyl-D-glutamate + meso-2,6-Diaminoheptanedioate <=> ADP + Orthophosphate + UDP-N-acetylmuramoyl-L-alanyl-gamma-D-glutamyl-meso-2,6-diaminopimelate (R02788, EC 6.3.2.13). Catalysed by UDP-N-acetylmuramoyl-L-alanyl-D-glutamate--2,6-diaminopimelate ligase: LFE_1792.
  UDP-N-acetylmuramoyl-L-alanyl-gamma-D-glutamyl-meso-2,6-diaminopimelate + D-Alanyl-D-alanine => UDP-N-acetylmuramoyl-L-alanyl-D-glutamyl-6-carboxy-L-lysyl-D-alanyl-D-alanine. ATP + UDP-N-acetylmuramoyl-L-alanyl-gamma-D-glutamyl-meso-2,6-diaminopimelate + D-Alanyl-D-alanine <=> ADP + Orthophosphate + UDP-N-acetylmuramoyl-L-alanyl-D-glutamyl-6-carboxy-L-lysyl-D-alanyl-D-alanine (R04617, EC 6.3.2.10). Catalysed by UDP-N-acetylmuramoyl-tripeptide--D-alanyl-D-alanine ligase: LFE_1791.
  UDP-N-acetylmuramoyl-L-alanyl-D-glutamyl-6-carboxy-L-lysyl-D-alanyl-D-alanine + di-trans,poly-cis-Undecaprenyl phosphate => Undecaprenyl-diphospho-N-acetylmuramoyl-L-alanyl-D-glutamyl-meso-2,6-diaminopimeloyl-D-alanyl-D-alanine. UDP-N-acetylmuramoyl-L-alanyl-D-glutamyl-6-carboxy-L-lysyl-D-alanyl-D-alanine + di-trans,poly-cis-Undecaprenyl phosphate <=> UMP + Undecaprenyl-diphospho-N-acetylmuramoyl-L-alanyl-D-glutamyl-meso-2,6-diaminopimeloyl-D-alanyl-D-alanine (R05630, EC 2.7.8.13). Catalysed by phospho-N-acetylmuramoyl-pentapeptide-transferase: mraY.
  Undecaprenyl-diphospho-N-acetylmuramoyl-L-alanyl-D-glutamyl-meso-2,6-diaminopimeloyl-D-alanyl-D-alanine => Undecaprenyl-diphospho-N-acetylmuramoyl-(N-acetylglucosamine)-L-alanyl-D-glutamyl-meso-2,6-diaminopimeloyl-D-alanyl-D-alanine. Undecaprenyl-diphospho-N-acetylmuramoyl-L-alanyl-D-glutamyl-meso-2,6-diaminopimeloyl-D-alanyl-D-alanine + UDP-N-acetyl-alpha-D-glucosamine <=> Undecaprenyl-diphospho-N-acetylmuramoyl-(N-acetylglucosamine)-L-alanyl-D-glutamyl-meso-2,6-diaminopimeloyl-D-alanyl-D-alanine + UDP (R05032, EC 2.4.1.227). Catalysed by UDP-N-acetylglucosamine--N-acetylmuramyl-(pentapeptide) pyrophosphoryl-undecaprenol N-acetylglucosamine transferase: murG.
  UDP-N-acetyl-3-(1-carboxyvinyl)-D-glucosamine => UDP-N-acetylmuramate. UDP-N-acetylmuramate + NADP+ <=> UDP-N-acetyl-3-(1-carboxyvinyl)-D-glucosamine + NADPH + H+ (R03192, EC 1.3.1.98). Catalysed by UDP-N-acetylmuramate dehydrogenase: LFE_1785.
  D-Alanine <=> D-Alanyl-D-alanine. ATP + 2 D-Alanine <=> ADP + Orthophosphate + D-Alanyl-D-alanine (R01150, EC 6.3.2.4). Catalysed by D-alanine-D-alanine ligase: LFE_1784.
  trans,trans-Farnesyl diphosphate => di-trans,poly-cis-Undecaprenyl diphosphate. trans,trans-Farnesyl diphosphate + 8 Isopentenyl diphosphate <=> di-trans,poly-cis-Undecaprenyl diphosphate + 8 Diphosphate (R06447, EC 2.5.1.31). Catalysed by undecaprenyl diphosphate synthase: LFE_1947.
  di-trans,poly-cis-Undecaprenyl diphosphate => di-trans,poly-cis-Undecaprenyl phosphate. di-trans,poly-cis-Undecaprenyl diphosphate + H2O <=> di-trans,poly-cis-Undecaprenyl phosphate + Orthophosphate (R05627, EC 3.6.1.27). Catalysed by undecaprenyl-diphosphatase: LFE_0445.

## Other genes on the map
  LFE_0051: peptidoglycan glycosyltransferase [K05366; EC 2.4.99.28, 3.4.16.4]
  LFE_2069: putative peptidoglycan glycosyltransferase [K05365; EC 2.4.99.28, 3.4.16.4]
  ftsW (LFE_1788): putative cell division protein [K03588; EC 2.4.99.28]
  rodA (LFE_2163): putative rod shape-determining protein [K05837; EC 2.4.99.28]
  LFE_2164: putative peptidoglycan glycosyltransferase [K05515; EC 3.4.16.4]
  LFE_0966: putative penicillinbinding protein, transpeptidase [K05364]
